Fatty acid biosynthesis in Marivirga sericea

Class: Lipid metabolism. Proteins placed by automatic annotation (unreviewed entries).

Member: beta-ketoacyl-[acyl-carrier-protein] synthase III (EC 2.3.1.180). Genes: fabH (SAMN05661096_00913, A0A1X7IQ41), fabH (SAMN05661096_01726, A0A1X7JL88)
  malonyl-[ACP] + acetyl-CoA + H(+) = 3-oxobutanoyl-[ACP] + CO2 + CoA [RHEA:12080]
Member: 3-oxoacyl-[acyl-carrier-protein] reductase (EC 1.1.1.100). Genes: SAMN05661096_02200 (A0A1X7K072)
  a (3R)-hydroxyacyl-[ACP] + NADP(+) = a 3-oxoacyl-[ACP] + NADPH + H(+) [RHEA:17397]
Member: beta-ketoacyl-[acyl-carrier-protein] synthase I (EC 2.3.1.41); beta-ketoacyl-[acyl-carrier-protein] synthase II (EC 2.3.1.179). Genes: SAMN05661096_02111 (A0A1X7JZ27)
  a fatty acyl-[ACP] + malonyl-[ACP] + H(+) = a 3-oxoacyl-[ACP] + holo-[ACP] + CO2 [RHEA:22836]
  (9Z)-hexadecenoyl-[ACP] + malonyl-[ACP] + H(+) = 3-oxo-(11Z)-octadecenoyl-[ACP] + holo-[ACP] + CO2 [RHEA:55040]
Other members. Genes: SAMN05661096_01724 (A0A1X7JL27), acpP (SAMN05661096_02112, A0A1X7JYE7), acpP (SAMN05661096_03704, A0A1X7L9V8)
